Organism: Vulcanibacillus modesticaldus. Proteins placed by automatic annotation (unreviewed entries).

Sub-pathway: phosphatidylethanolamine from CDP-diacylglycerol
Step 2 of 2: phosphatidylserine decarboxylase (EC 4.1.1.65). Genes: psd (BHF71_04355, A0A1D2YRY6)
  a 1,2-diacyl-sn-glycero-3-phospho-L-serine + H(+) = a 1,2-diacyl-sn-glycero-3-phosphoethanolamine + CO2 [RHEA:20828]

Pathway: phosphatidylethanolamine biosynthesis (phospholipid metabolism) in Vulcanibacillus modesticaldus.
